MapMan bin: RNA biosynthesis > DNA-dependent RNA polymerase complexes > RNA polymerase I complex
Species: Solanum tuberosum
Database: MapMan bin assignment (Mercator4 v7, UniTato)
Identifier: 14.1.1
Parent bin: RNA biosynthesis > DNA-dependent RNA polymerase complexes
Child terms with annotated genes: RNA biosynthesis > DNA-dependent RNA polymerase complexes > RNA polymerase I complex > component *(NRPA1) (1); RNA biosynthesis > DNA-dependent RNA polymerase complexes > RNA polymerase I complex > component *(NRPA2) (1); 14 > 1 > 1 > 3 (1); 14 > 1 > 1 > 4 (3); RNA biosynthesis > DNA-dependent RNA polymerase complexes > RNA polymerase I complex > component *(NRPA7) (2); RNA biosynthesis > DNA-dependent RNA polymerase complexes > RNA polymerase I complex > component *(NRPA9) (1); 14 > 1 > 1 > 7 (3)

RNA biosynthesis > DNA-dependent RNA polymerase complexes > RNA polymerase I complex > component *(NRPA1) (1):
Soltu.DM.10G027060

RNA biosynthesis > DNA-dependent RNA polymerase complexes > RNA polymerase I complex > component *(NRPA2) (1):
Soltu.DM.01G028000

14 > 1 > 1 > 3 (1):
Soltu.DM.12G021080

14 > 1 > 1 > 4 (3):
- Soltu.DM.03G017830
- Soltu.DM.05G021770
- Soltu.DM.05G023560

RNA biosynthesis > DNA-dependent RNA polymerase complexes > RNA polymerase I complex > component *(NRPA7) (2):
- PGSC0003DMG400019052
- Soltu.DM.05G024520

RNA biosynthesis > DNA-dependent RNA polymerase complexes > RNA polymerase I complex > component *(NRPA9) (1):
Soltu.DM.04G022210

14 > 1 > 1 > 7 (3):
- Soltu.DM.06G003600
- Soltu.DM.11G000650
- Soltu.DM.11G000730
